# Protein biosynthesis > ribosome biogenesis > large ribosomal subunit (LSU) > LSU proteome > component RPL24

Organism: Oryza sativa Kitaake
Source: MapMan bin assignment (PLAZA 5.0)

Genes assigned to this bin (2):
- OsKitaake01g186000
- OsKitaake07g105900

Identifier: 17.1.2.1.25
Parent bin: Protein biosynthesis > ribosome biogenesis > large ribosomal subunit (LSU) > LSU proteome
